CDP-diacylglycerol degradation in Ewingella americana ATCC 33852

Class: Phospholipid metabolism. Proteins placed by automatic annotation (unreviewed entries).

Sub-pathway: phosphatidate from CDP-diacylglycerol
Step 1 of 1: CDP-diacylglycerol diphosphatase (EC 3.6.1.26). Genes: cdh (GEAM_3536, A0A085G5H8)
  a CDP-1,2-diacyl-sn-glycerol + H2O = a 1,2-diacyl-sn-glycero-3-phosphate + CMP + 2 H(+) [RHEA:15221]
